# Predicted complex ADSS2-RCVRN-SCRN3-SMYD1
Organism: Homo sapiens
Complex Portal accession: CPX-23905

Components:
1. ADSS2 (Adenylosuccinate synthetase isozyme 2, UniProt P30520)
2. RCVRN (Recoverin, UniProt P35243)
3. SCRN3 (Secernin-3, UniProt Q0VDG4)
4. SMYD1 (Histone-lysine N-methyltransferase SMYD1, UniProt Q8NB12)

hu.MAP: huMAP3_11138.1
Evidence: machine learning method evidence used in automatic assertion (ECO:0008004)